L-kynurenine degradation in Colletotrichum fructicola Nara gc5

Class: Amino-acid degradation. Proteins placed by automatic annotation (unreviewed entries).

Sub-pathway: L-alanine and anthranilate from L-kynurenine
Step 1 of 1: kynureninase (EC 3.7.1.3). Genes: kyn-1 (CGGC5_v015503, L2FWA9), kyn-2 (CGGC5_v001953, A0A7J6JNK3)
  L-kynurenine + H2O = anthranilate + L-alanine + H(+) [RHEA:16813]
  3-hydroxy-L-kynurenine + H2O = 3-hydroxyanthranilate + L-alanine + H(+) [RHEA:25143]
